EMBL GEMs Desulfobacter postgatei 2ac9: Transport, Outer Membrane Porin
Organism: Desulfobacter postgatei 2ac9
51 reactions and 3 genes.
The model file names no subsystems; reactions are grouped by the subsystem or pathway that their identifiers have in BiGG, VMH, KEGG or MetaCyc, so a group may be only a fragment of its pathway.

1. LalaDgluMdap (tripeptide) transport via diffusion (extracellular to periplasm)
   L-alanine-D-glutamate-meso-2,6-diaminoheptanedioate [extracellular space] <=> L-alanine-D-glutamate-meso-2,6-diaminoheptanedioate [periplasm]

2. Acetate transport via diffusion (extracellular to periplasm)
   Acetate [extracellular space] <=> Acetate [periplasm]
   Genes: WP_004071646.1

3. Agmatine transport via diffusion (extracellular to periplasm)
   Agmatine [extracellular space] <=> Agmatine [periplasm]

4. Butanesulfonate transport via diffusion (extracellular to periplasm)
   Butanesulfonate [extracellular space] <=> Butanesulfonate [periplasm]
   Genes: WP_004071646.1

5. Butyrate transport via diffusion (extracellular to periplasm)
   Butyrate (n-C4:0) [extracellular space] <=> Butyrate (n-C4:0) [periplasm]
   Genes: WP_004071646.1

6. Calcium (Ca+2) transport via diffusion (extracellular to periplasm), EC 3.6.3.8
   Calcium [extracellular space] <=> Calcium [periplasm]
   Genes: WP_004071646.1

7. Cadmium (Cd+2) transport via diffusion (extracellular to periplasm)
   Cadmium [extracellular space] <=> Cadmium [periplasm]
   Genes: WP_004071646.1

8. L-Cysteinylglycine transport via diffusion (extracellular to periplasm)
   Cys-Gly [extracellular space] <=> Cys-Gly [periplasm]

9. Chloride (Cl-1) transport via diffusion (extracellular to periplasm)
   Chloride [extracellular space] <=> Chloride [periplasm]
   Genes: WP_004071646.1

10. CO2 transport via diffusion (extracellular to periplasm)
   CO2 [extracellular space] <=> CO2 [periplasm]
   Genes: WP_004071646.1

11. Cobalt (Co+2) transport via diffusion (extracellular to periplasm)
   Co2+ [extracellular space] <=> Co2+ [periplasm]
   Genes: WP_004071646.1

12. Copper (Cu+2) transport via diffusion (extracellular to periplasm)
   Cu2+ [extracellular space] <=> Cu2+ [periplasm]
   Genes: WP_004071646.1

13. Decanoate transport via diffusion (extracellular to periplasm)
   Decanoate (n-C10:0) [extracellular space] <=> Decanoate (n-C10:0) [periplasm]

14. Ethanol transport via diffusion (extracellular to periplasm)
   Ethanol [extracellular space] <=> Ethanol [periplasm]
   Genes: WP_004071646.1

15. Iron (II) transport via diffusion (extracellular to periplasm)
   Fe2+ [extracellular space] <=> Fe2+ [periplasm]
   Genes: WP_004071646.1

16. Formate transport via diffusion (extracellular to periplasm)
   Formate [extracellular space] <=> Formate [periplasm]
   Genes: WP_004071646.1

17. Glycero-3-phosphoethanolamine transport via diffusion (extracellular to periplasm)
   Sn-Glycero-3-phosphoethanolamine [extracellular space] <=> Sn-Glycero-3-phosphoethanolamine [periplasm]

18. D-glucuronat transport via diffusion (extracellular to periplasm)
   D-Glucuronate [extracellular space] <=> D-Glucuronate [periplasm]
   Genes: WP_004071646.1

19. Glycerol transport via diffusion (extracellular to periplasm)
   Glycerol [extracellular space] <=> Glycerol [periplasm]
   Genes: WP_004071646.1

20. H2O transport via diffusion (extracellular to periplasm)
   H2O [extracellular space] <=> H2O [periplasm]
   Genes: WP_004071646.1 or WP_004072978.1 or WP_004074098.1 (can also be spontaneous)

21. H2s transport via diffusion (extracellular to periplasm)
   Hydrogen sulfide [extracellular space] <=> Hydrogen sulfide [periplasm]

22. Hydrogen transport via diffusion (extracellular to periplasm)
   H2 [extracellular space] <=> H2 [periplasm]
   Genes: WP_004071646.1

23. Proton transport via diffusion (extracellular to periplasm)
   H+ [extracellular space] <=> H+ [periplasm]
   Genes: WP_004071646.1

24. Hypoxanthine transport via diffusion (extracellular to periplasm)
   Hypoxanthine [extracellular space] <=> Hypoxanthine [periplasm]
   Genes: WP_004071646.1

25. L-isoleucine transport via diffusion (extracellular to periplasm)
   L-Isoleucine [extracellular space] <=> L-Isoleucine [periplasm]
   Genes: WP_004071646.1

26. Potassium transport via diffusion (extracellular to periplasm)
   Potassium [extracellular space] <=> Potassium [periplasm]
   Genes: WP_004071646.1

27. L-leucine transport via diffusion (extracellular to periplasm)
   L-Leucine [extracellular space] <=> L-Leucine [periplasm]
   Genes: WP_004071646.1

28. L-lysine transport via diffusion (extracellular to periplasm)
   L-Lysine [extracellular space] <=> L-Lysine [periplasm]
   Genes: WP_004071646.1

29. Methanol transport via diffusion (extracellular to periplasm)
   Methanol [extracellular space] <=> Methanol [periplasm]
   Genes: WP_004071646.1

30. Magnesium (Mg+2) transport via diffusion (extracellular to periplasm)
   Magnesium [extracellular space] <=> Magnesium [periplasm]
   Genes: WP_004071646.1

31. S-methyl-L-methionine transport via diffusion (extracellular to periplasm)
   S-Methyl-L-methionine [extracellular space] <=> S-Methyl-L-methionine [periplasm]

32. Manganese (Mn+2) transport via diffusion (extracellular to periplasm)
   Mn2+ [extracellular space] <=> Mn2+ [periplasm]
   Genes: WP_004071646.1

33. Molybdate transport via diffusion (extracellular to periplasm)
   Molybdate [extracellular space] <=> Molybdate [periplasm]
   Genes: WP_004071646.1

34. Methanesulfonate transport via diffusion (extracellular to periplasm)
   Methanesulfonate [extracellular space] <=> Methanesulfonate [periplasm]
   Genes: WP_004071646.1

35. Sodium transport via diffusion (extracellular to periplasm)
   Sodium [extracellular space] <=> Sodium [periplasm]
   Genes: WP_004071646.1

36. Ammonia transport via diffusion (extracellular to periplasm)
   Ammonium [extracellular space] <=> Ammonium [periplasm]
   Genes: WP_004071646.1 (can also be spontaneous)

37. Nitrite transport via diffusion (extracellular to periplasm)
   Nitrite [extracellular space] <=> Nitrite [periplasm]
   Genes: WP_004071646.1

38. Nitrate transport via diffusion (extracellular to periplasm)
   Nitrate [extracellular space] <=> Nitrate [periplasm]
   Genes: WP_004071646.1

39. Octanoate transport via diffusion (extracellular to periplasm)
   Octanoate (n-C8:0) [extracellular space] <=> Octanoate (n-C8:0) [periplasm]

40. Phosphate transport via diffusion (extracellular to periplasm)
   Phosphate [extracellular space] <=> Phosphate [periplasm]
   Genes: WP_004071646.1

41. Propionate transport via diffusion
   Propionate (n-C3:0) [extracellular space] <=> Propionate (n-C3:0) [periplasm]
   Genes: WP_004071646.1

42. 3-phenylpropionate transport via diffusion (extracellular to periplasm)
   Phenylpropanoate [extracellular space] <=> Phenylpropanoate [periplasm]

43. L-Prolinylglycine transport via diffusion (extracellular to periplasm)
   L-Prolinylglycine [extracellular space] <=> L-Prolinylglycine [periplasm]

44. Pyruvate transport via diffusion (extracellular to periplasm)
   Pyruvate [extracellular space] <=> Pyruvate [periplasm]
   Genes: WP_004071646.1

45. Sulfite transport via diffusion (extracellular to periplasm)
   Sulfite [extracellular space] <=> Sulfite [periplasm]
   Genes: WP_004071646.1

46. Sulfate transport via diffusion (extracellular to periplasm)
   Sulfate [extracellular space] <=> Sulfate [periplasm]
   Genes: WP_004071646.1

47. Spermidine transport via diffusion (extracellular to periplasm)
   Spermidine [extracellular space] <=> Spermidine [periplasm]

48. Sulfoaceate transport via diffusion (extracellular to periplasm)
   Sulfoacetate [extracellular space] <=> Sulfoacetate [periplasm]
   Genes: WP_004071646.1

49. D-tartrate transport via diffusion (extracellular to periplasm)
   D-tartrate [extracellular space] <=> D-tartrate [periplasm]

50. L-valine transport via diffusion (extracellular to periplasm)
   L-Valine [extracellular space] <=> L-Valine [periplasm]
   Genes: WP_004071646.1

51. Zinc (Zn+2) transport via diffusion (extracellular to periplasm)
   Zinc [extracellular space] <=> Zinc [periplasm]
   Genes: WP_004071646.1

Genes: WP_004071646.1, WP_004072978.1, WP_004074098.1